A KEGG organism pathway
Organism: Chryseobacterium salivictor (Prokaryotes > Bacteria > Bacteroidota > Chryseobacterium)
The steps and any description are KEGG's general ones. This genome's genes are matched to them by orthology.

[Reaction sequence 1]
1. D-Glucose 1-phosphate => dTDP-glucose. dTTP + D-Glucose 1-phosphate <=> Diphosphate + dTDP-glucose (R02328, EC 2.7.7.24). Catalysed by glucose-1-phosphate thymidylyltransferase: rmlA (NBC122_00342), cugP_1 (NBC122_00660).
2. dTDP-glucose => dTDP-4-oxo-6-deoxy-D-glucose. dTDP-glucose <=> dTDP-4-oxo-6-deoxy-D-glucose + H2O (R06513, EC 4.2.1.46). Catalysed by dTDP-glucose 4,6-dehydratase: rfbB (NBC122_00344).
3. dTDP-4-oxo-6-deoxy-D-glucose <=> dTDP-4-dehydro-beta-L-rhamnose (R06514, EC 5.1.3.13). Catalysed by dTDP-4-dehydrorhamnose 3,5-epimerase: rfbC (NBC122_00345).
4. dTDP-4-dehydro-beta-L-rhamnose => dTDP-L-rhamnose. dTDP-L-rhamnose + NADP+ <=> dTDP-4-dehydro-beta-L-rhamnose + NADPH + H+ (R02777, EC 1.1.1.133). Catalysed by dTDP-4-dehydrorhamnose reductase: rmlD (NBC122_00682).

[Further reactions]
* D-Glucose 1-phosphate <=> D-Glucose 6-phosphate (R08639, EC 5.4.2.2). Catalysed by phosphoglucomutase: pgcA (NBC122_02496).
* D-Glucose => D-Glucose 6-phosphate. ATP + D-Glucose <=> ADP + D-Glucose 6-phosphate (R00299, EC 2.7.1.2). Catalysed by glucokinase: glk_1 (NBC122_00176), glk_2 (NBC122_02128); glucokinase: glcK (NBC122_00996).

[Compounds on the reference map, across all species]
D-Glucose; D-Glucose 6-phosphate; D-Glucose 1-phosphate; myo-Inositol; Streptomycin; dTDP-4-dehydro-beta-L-rhamnose; 2,4,6/3,5-Pentahydroxycyclohexanone; dTDP-glucose; Streptidine 6-phosphate; Streptomycin 6-phosphate; 1-Amino-1-deoxy-scyllo-inositol; Dihydrostreptomycin 6-phosphate; 1-Amino-1-deoxy-scyllo-inositol 4-phosphate; 1-Guanidino-1-deoxy-scyllo-inositol 4-phosphate; 1D-1-Guanidino-3-amino-1,3-dideoxy-scyllo-inositol; dTDP-L-rhamnose; dTDP-L-dihydrostreptose; 1D-myo-Inositol 3-phosphate; 1-Guanidino-1-deoxy-scyllo-inositol; 1D-1-Guanidino-1-deoxy-3-dehydro-scyllo-inositol; O-(1->4)-alpha-L-Dihydrostreptosyl-streptidine 6-phosphate; NDP-N-methyl-L-glucosamine; N1-Amidinostreptamine 6-phosphate; dTDP-4-oxo-6-deoxy-D-glucose

The pathway described above: Streptomycin biosynthesis - Chryseobacterium salivictor
KEGG pathway csal00521
Class: Metabolism > Biosynthesis of other secondary metabolites

Streptomycin is an aminocyclitol-aminoglycoside antibiotic produced by Streptomyces griseus. Streptomycin consists of aminocyclitol (streptidine), 6-deoxyhexose (streptose), and N-methyl-L-glucosamine moieties, which are formed by independent biosynthetic pathways. All of the moieties are derived from D-glucose. The streptidine moiety is synthesized via myo-inositol, which is then oxidized at C-1 and transaminated to give scyllo-inosamine. After phosphorylation, the compound is transamidinated by arginine. The same procedure is repeated at the C-3 position. The streptose moiety is made from D-glucose via a dTDP-glucose pathway. The exact biosynthetic route for the N-methyl-L-glucosamine moiety is unknown, though the biosynthetic gene cluster have been proposed.

[Modules complete in this genome]
* dTDP-L-Rha biosynthesis, Glc-1P => dTDP-L-Rha (M00793)

[Related pathways]
* Polyketide sugar unit biosynthesis
